Organism: Sequoiadendron giganteum
Source: MapMan bin assignment (PLAZA 5.0)

Endonuclease (1):
SEGI_11980

Formation factor (2):
SEGI_23823 SEGI_21897

Crosslink repair helicase (3):
SEGI_08899, SEGI_12628, SEGI_17125

MapMan bin: Cell cycle organisation > mitosis and meiosis > meiotic recombination > meiotic crossover > class II interference-insensitive crossover pathway > MUS81-independent pathway
Identifier: 13.3.5.5.2.2
Parent bin: Cell cycle organisation > mitosis and meiosis > meiotic recombination > meiotic crossover > class II interference-insensitive crossover pathway
Child terms with annotated genes: Cell cycle organisation > mitosis and meiosis > meiotic recombination > meiotic crossover > class II interference-insensitive crossover pathway > MUS81-independent pathway > endonuclease (FAN1) (1); Cell cycle organisation > mitosis and meiosis > meiotic recombination > meiotic crossover > class II interference-insensitive crossover pathway > MUS81-independent pathway > meiotic crossover formation factor (FANCD2) (2); Cell cycle organisation > mitosis and meiosis > meiotic recombination > meiotic crossover > class II interference-insensitive crossover pathway > MUS81-independent pathway > crosslink repair helicase (HRQ1) (3)
